# Drug metabolism - cytochrome P450 - Callithrix jacchus (white-tufted-ear marmoset)
KEGG pathway cjc00982
Organism: Callithrix jacchus (white-tufted-ear marmoset) (Eukaryotes > Animals > Mammals > Primates)
Derived from the reference map by orthology, which does not show that the pathway is active here.
Class: Metabolism > Xenobiotics biodegradation and metabolism

Reactions
* Codeine (USP) => Morphine (BAN). Morphine + [Oxidized NADPH---hemoprotein reductase] + Formaldehyde + H2O <=> Codeine + [Reduced NADPH---hemoprotein reductase] + Oxygen (R03697, EC 1.14.14.1). Catalysed by cytochrome P450 family 2 subfamily D6: CYP2D6 (100385343), 100415600.
* Morphine (BAN) => Morphine-3-glucuronide. Morphine + UDP-glucuronate <=> Morphine-3-glucuronide + UDP (R08262, EC 2.4.1.17). Catalysed by glucuronosyltransferase: 100388812, 100405984, UGT2A1 (100409222), 103792017, 100412562, 100414245, 100391186, 100413404.
* Morphine (BAN) => Morphine-6-glucuronide. Morphine + UDP-glucuronate <=> Morphine-6-glucuronide + UDP (R08263, EC 2.4.1.17). Catalysed by glucuronosyltransferase: 100388812, 100405984, UGT2A1, 103792017, 100412562, 100414245, 100391186, 100413404.
* Codeine (USP) => Codeine-6-glucuronide. UDP-glucuronate + Codeine <=> UDP + Codeine-6-glucuronide (R08261, EC 2.4.1.17). Catalysed by glucuronosyltransferase: 100388812, 100405984, UGT2A1, 103792017, 100412562, 100414245, 100391186, 100413404.
* Codeine (USP) => Norcodeine. Codeine + [Reduced NADPH---hemoprotein reductase] + Oxygen <=> Norcodeine + Formaldehyde + [Oxidized NADPH---hemoprotein reductase] + H2O (R08264, EC 1.14.14.-). Catalysed by cytochrome P450 family 3 subfamily A4: CYP3A4 (100404344).
* Tamoxifen (INN) => Tamoxifen N-oxide. Tamoxifen + Oxygen + NADPH + H+ <=> Tamoxifen N-oxide + NADP+ + H2O (R08266, EC 1.14.13.8). Catalysed by dimethylaniline monooxygenase (N-oxide forming) / hypotaurine monooxygenase: FMO4 (100408861), FMO1 (100409221), FMO2 (100409812), FMO3 (100410172), FMO5 (100406306).
* Tamoxifen (INN) => Hydroxytamoxifen. Tamoxifen + NADPH + Oxygen + H+ <=> Hydroxytamoxifen + NADP+ + H2O (R08267, EC 1.14.14.1). Catalysed by cytochrome P450 family 2 subfamily D6: CYP2D6, 100415600.
* Hydroxytamoxifen <=> Endoxifen (R08269, EC 1.14.14.-). Catalysed by cytochrome P450 family 3 subfamily A4: CYP3A4.
* Tamoxifen (INN) => N-Desmethyltamoxifen. Tamoxifen <=> N-Desmethyltamoxifen (R08268, EC 1.14.14.-). Catalysed by cytochrome P450 family 3 subfamily A4: CYP3A4.
* N-Desmethyltamoxifen => Endoxifen. N-Desmethyltamoxifen + NADPH + Oxygen + H+ <=> Endoxifen + NADP+ + H2O (R08270, EC 1.14.14.1). Catalysed by cytochrome P450 family 2 subfamily D6: CYP2D6, 100415600.
* N-Desmethyltamoxifen <=> N,N-Didesmethyltamoxifen (R08272, EC 1.14.14.-). Catalysed by cytochrome P450 family 3 subfamily A4: CYP3A4.
* N-Desmethyltamoxifen => alpha-Hydroxy-N-desmethyltamoxifen. N-Desmethyltamoxifen + NADPH + H+ + Oxygen <=> alpha-Hydroxy-N-desmethyltamoxifen + H2O + NADP+ (R08274, EC 1.14.14.-). Catalysed by cytochrome P450 family 3 subfamily A4: CYP3A4.
* Tamoxifen (INN) => alpha-Hydroxytamoxifen. Tamoxifen + NADPH + Oxygen + H+ <=> alpha-Hydroxytamoxifen + NADP+ + H2O (R08271, EC 1.14.14.-). Catalysed by cytochrome P450 family 3 subfamily A4: CYP3A4.
* Cyclophosphamide (INN) => 4-Hydroxycyclophosphamide. Cyclophosphamide + NADPH + H+ + Oxygen <=> 4-Hydroxycyclophosphamide + NADP+ + H2O (R08275, EC 1.14.14.-). Catalysed by cytochrome P450 family 3 subfamily A4: CYP3A4; cytochrome P450 family 2 subfamily B6: 100405958; cytochrome P450 family 2 subfamily C19: CYP2C19 (100389947).
* 4-Hydroxycyclophosphamide <=> 4-Ketocyclophosphamide (R08277, EC 1.14.14.-). Catalysed by cytochrome P450 family 3 subfamily A4: CYP3A4.
* Aldophosphamide => 4-Glutathionyl cyclophosphamide. Aldophosphamide + Glutathione <=> 4-Glutathionyl cyclophosphamide + H2O (R08280, EC 2.5.1.18). Catalysed by glutathione S-transferase: MGST2 (100391062), 100387311, 100389598, GSTO2 (100400212), GSTO1 (100399847), MGST3 (100386143), GSTA1 (100386984), GSTA3 (100400731), 100401098, GSTA4 (100401476), MGST1 (100392584), GSTM5 (100406483), GSTM2 (100385358), GSTM4 (100407094), GSTM3 (100407453), 100388510, 100393909, 100411587, 100895885, 118146251, 128928073; prostaglandin-H2 D-isomerase / glutathione transferase: HPGDS (100399167); glutathione S-transferase kappa 1: GSTK1 (100403214); glutathione S-transferase P: GSTP1 (100398632).
* Aldophosphamide => Alcophosphamide. Aldophosphamide + NADH + H+ <=> Alcophosphamide + NAD+ (R08281, EC 1.1.1.1). Catalysed by S-(hydroxymethyl)glutathione dehydrogenase / alcohol dehydrogenase: ADH5 (100395052), 100411335; alcohol dehydrogenase 1/7: ADH7 (100389979), ADH1B (100410778), ADH1A (100391782), 100411741, ADH1C (100390830); alcohol dehydrogenase 4: ADH4 (100394688).
* Aldophosphamide => Carboxyphosphamide. Aldophosphamide + NAD+ + H2O <=> Carboxyphosphamide + NADH + H+ (R08282, EC 1.2.1.5). Catalysed by aldehyde dehydrogenase (NAD(P)+): ALDH3B1 (100405175), ALDH3A1 (100385438), 118142865, 118145542.
* Aldophosphamide => Carboxyphosphamide. Aldophosphamide + NADP+ + H2O <=> Carboxyphosphamide + NADPH + H+ (R08283, EC 1.2.1.5). Catalysed by aldehyde dehydrogenase (NAD(P)+): ALDH3B1, ALDH3A1, 118142865, 118145542.
* Cyclophosphamide (INN) => Chloroacetaldehyde + Dechloroethylcyclophosphamide. Cyclophosphamide <=> Dechloroethylcyclophosphamide + Chloroacetaldehyde (R08276, EC 1.14.14.-). Catalysed by cytochrome P450 family 3 subfamily A4: CYP3A4.
* Ifosfamide (JAN/USP/INN) => 4-Hydroxyifosfamide. Ifosfamide + NADPH + H+ + Oxygen <=> 4-Hydroxyifosfamide + NADP+ + H2O (R08285, EC 1.14.14.-). Catalysed by cytochrome P450 family 3 subfamily A4: CYP3A4; cytochrome P450 family 2 subfamily B6: 100405958; cytochrome P450 family 2 subfamily C19: CYP2C19.
* Ifosfamide <=> Dechloroethylcyclophosphamide + Chloroacetaldehyde (R08286, EC 1.14.14.1, 1.14.14.-). Catalysed by cytochrome P450 family 3 subfamily A4: CYP3A4; cytochrome P450 family 3 subfamily A5: CYP3A5 (100404952), CYP3A90 (100405792); cytochrome P450 family 2 subfamily B6: 100405958.
* Ifosfamide <=> 2-Dechloroethylifosfamide + Chloroacetaldehyde (R08287, EC 1.14.14.1, 1.14.14.-). Catalysed by cytochrome P450 family 3 subfamily A4: CYP3A4; cytochrome P450 family 3 subfamily A5: CYP3A5, CYP3A90; cytochrome P450 family 2 subfamily B6: 100405958.
* Lidocaine (JP19/USP/INN) => Monoethylglycinexylidide. Lidocaine <=> Monoethylglycinexylidide (R08293, EC 1.14.14.1, 1.14.14.-). Catalysed by cytochrome P450 family 1 subfamily A2: CYP1A2 (100392712); cytochrome P450 family 3 subfamily A4: CYP3A4.
* Lidocaine (JP19/USP/INN) => 3-Hydroxylidocaine. Lidocaine + NADPH + Oxygen + H+ <=> 3-Hydroxylidocaine + NADP+ + H2O (R08294, EC 1.14.14.1, 1.14.14.-). Catalysed by cytochrome P450 family 1 subfamily A2: CYP1A2; cytochrome P450 family 3 subfamily A4: CYP3A4.
* Felbamate (USPINN) => p-Hydroxyfelbamate. Felbamate + NADPH + H+ + Oxygen <=> p-Hydroxyfelbamate + NADP+ + H2O (R08303, EC 1.14.14.-). Catalysed by cytochrome P450 family 2 subfamily E1: CYP2E1 (100397922); cytochrome P450 family 3 subfamily A4: CYP3A4.
* Felbamate (USPINN) => 2-Hydroxyfelbamate. Felbamate + NADPH + H+ + Oxygen <=> 2-Hydroxyfelbamate + NADP+ + H2O (R08304, EC 1.14.14.-). Catalysed by cytochrome P450 family 2 subfamily E1: CYP2E1; cytochrome P450 family 3 subfamily A4: CYP3A4.
* 2-Phenyl-1,3-propanediol monocarbamate => 3-Carbamoyl-2-phenylpropionaldehyde. 2-Phenyl-1,3-propanediol monocarbamate + NAD+ <=> 3-Carbamoyl-2-phenylpropionaldehyde + NADH + H+ (R08306, EC 1.1.1.1). Catalysed by S-(hydroxymethyl)glutathione dehydrogenase / alcohol dehydrogenase: ADH5, 100411335; alcohol dehydrogenase 1/7: ADH7, ADH1B, ADH1A, 100411741, ADH1C; alcohol dehydrogenase 4: ADH4.
* 3-Carbamoyl-2-phenylpropionaldehyde => 3-Carbamoyl-2-phenylpropionic acid. 3-Carbamoyl-2-phenylpropionaldehyde + NAD+ + H2O <=> 3-Carbamoyl-2-phenylpropionic acid + NADH + H+ (R08307, EC 1.2.1.5). Catalysed by aldehyde dehydrogenase (NAD(P)+): ALDH3B1, ALDH3A1, 118142865, 118145542.
* 4-Hydroxy-5-phenyltetrahydro-1,3-oxazin-2-one => 5-Phenyl-1,3-oxazinane-2,4-dione. 4-Hydroxy-5-phenyltetrahydro-1,3-oxazin-2-one + NAD+ <=> 5-Phenyl-1,3-oxazinane-2,4-dione + NADH + H+ (R08310, EC 1.1.1.1). Catalysed by S-(hydroxymethyl)glutathione dehydrogenase / alcohol dehydrogenase: ADH5, 100411335; alcohol dehydrogenase 1/7: ADH7, ADH1B, ADH1A, 100411741, ADH1C; alcohol dehydrogenase 4: ADH4.
* Carbamazepine (JP19/USP/INN) => Carbamazepine-10,11-epoxide. Carbamazepine + NADPH + H+ + Oxygen <=> Carbamazepine-10,11-epoxide + NADP+ + H2O (R08312, EC 1.14.14.1, 1.14.14.-). Catalysed by cytochrome P450 family 3 subfamily A4: CYP3A4; cytochrome P450 family 2 subfamily C8: 100402764, CYP2C8 (100390915).
* Carbamazepine (JP19/USP/INN) => 3-Hydroxycarbamazepine. Carbamazepine + NADPH + H+ + Oxygen <=> 3-Hydroxycarbamazepine + NADP+ + H2O (R08313, EC 1.14.14.-). Catalysed by cytochrome P450 family 3 subfamily A4: CYP3A4; cytochrome P450 family 2 subfamily B6: 100405958.
* 2-Hydroxycarbamazepine <=> 2-Hydroxyiminostilbene (R08318, EC 1.14.14.-). Catalysed by cytochrome P450 family 3 subfamily A4: CYP3A4.
* Valproic acid <=> 2-n-Propyl-4-pentenoic acid (R08324, EC 1.14.14.-). Catalysed by cytochrome P450 family 2 subfamily B6: 100405958.
* Valproic acid => 4-Hydroxyvalproic acid. Valproic acid + NADPH + H+ + Oxygen <=> 4-Hydroxyvalproic acid + NADP+ + H2O (R08325, EC 1.14.14.-). Catalysed by cytochrome P450 family 2 subfamily B6: 100405958.
* Valproic acid => 5-Hydroxyvalproic acid. Valproic acid + NADPH + H+ + Oxygen <=> 5-Hydroxyvalproic acid + NADP+ + H2O (R08326, EC 1.14.14.-). Catalysed by cytochrome P450 family 2 subfamily B6: 100405958.
* Methadone (BAN) => 2-Ethylidene-1,5-dimethyl-3,3-diphenylpyrrolidine. Methadone <=> 2-Ethylidene-1,5-dimethyl-3,3-diphenylpyrrolidine (R08339, EC 1.14.14.-). Catalysed by cytochrome P450 family 3 subfamily A4: CYP3A4.
* 2-Ethylidene-1,5-dimethyl-3,3-diphenylpyrrolidine <=> 2-Ethyl-5-methyl-3,3-diphenyl-1-pyrroline (R08340, EC 1.14.14.-). Catalysed by cytochrome P450 family 3 subfamily A4: CYP3A4.
* Levomethadyl acetate (USAN) => L-alpha-Acetyl-N-normethadol. Levomethadyl acetate <=> L-alpha-Acetyl-N-normethadol (R08341, EC 1.14.14.-). Catalysed by cytochrome P450 family 3 subfamily A4: CYP3A4.
* L-alpha-Acetyl-N-normethadol <=> L-alpha-Acetyl-N,N-dinormethadol (R08342, EC 1.14.14.-). Catalysed by cytochrome P450 family 3 subfamily A4: CYP3A4.
* Citalopram (USP/INN) => Demethylcitalopram. Citalopram <=> Demethylcitalopram (R08343, EC 1.14.14.1, 1.14.14.-). Catalysed by cytochrome P450 family 3 subfamily A4: CYP3A4; cytochrome P450 family 2 subfamily D6: CYP2D6, 100415600; cytochrome P450 family 2 subfamily C19: CYP2C19.
* Demethylcitalopram <=> Didemethylcitalopram (R08345, EC 1.14.14.1). Catalysed by cytochrome P450 family 2 subfamily D6: CYP2D6, 100415600.
* Didemethylcitalopram => Citalopram aldehyde. Didemethylcitalopram + H2O + Oxygen <=> Citalopram aldehyde + Ammonia + Hydrogen peroxide (R08348, EC 1.4.3.4). Catalysed by monoamine oxidase: MAOB (100403544), MAOA (100407187).
* Citalopram aldehyde => Citalopram propionic acid. Citalopram aldehyde + H2O + Oxygen <=> Citalopram propionic acid + Hydrogen peroxide (R08349, EC 1.2.3.1). Catalysed by aldehyde oxidase: AOX2 (100394388), AOX1 (100393665).
* Demethylcitalopram => Citalopram aldehyde. Demethylcitalopram + Oxygen + H2O <=> Citalopram aldehyde + Methylamine + Hydrogen peroxide (R08347, EC 1.4.3.4). Catalysed by monoamine oxidase: MAOB, MAOA.
* Citalopram (USP/INN) => Citalopram N-oxide. Citalopram <=> Citalopram N-oxide (R08344, EC 1.14.14.1). Catalysed by cytochrome P450 family 2 subfamily D6: CYP2D6, 100415600.
* Citalopram (USP/INN) => Citalopram aldehyde. Citalopram + Oxygen + H2O <=> Citalopram aldehyde + Dimethylamine + Hydrogen peroxide (R08346, EC 1.4.3.4). Catalysed by monoamine oxidase: MAOB, MAOA.

Compounds on the reference map, across all species
Acrolein; Morphine; Hydroxytamoxifen; Codeine; Chloroacetaldehyde; Carbamazepine; Ifosfamide; Lidocaine; Tamoxifen; Methadone; Valproic acid; Oxcarbazepine; 10-Hydroxycarbazepine; Dihydroxycarbazepine; Carbamazepine-10,11-epoxide; Felbamate; Citalopram; 4-Hydroxycyclophosphamide; 4-Ketocyclophosphamide; Aldophosphamide; Carboxyphosphamide; Phosphoramide mustard; Cyclophosphamide; Levomethadyl acetate; 2,6-Dimethylaniline; 4-Glutathionyl cyclophosphamide; Normorphine; alpha-Hydroxytamoxifen; Tamoxifen N-oxide; N-Desmethyltamoxifen; Endoxifen; N,N-Didesmethyltamoxifen; alpha-Hydroxy-N-desmethyltamoxifen; Dechloroethylcyclophosphamide; Alcophosphamide; Nornitrogen mustard; 4-Hydroxyifosfamide; 4-Ketoifosfamide; 2-Dechloroethylifosfamide; Aldoifosfamide; Carboxyifosfamide; Alcoifosfamide; Isophosphoramide mustard; 3-Hydroxylidocaine; Monoethylglycinexylidide; Glycinexylidide; 4-Hydroxy-2,6-dimethylaniline; 2-Amino-3-methylbenzoate; 3-Hydroxymonoethylglycinexylidide; Norcodeine; Codeine-6-glucuronide; Morphine-6-glucuronide; 2-Hydroxyfelbamate; p-Hydroxyfelbamate; 2-Phenyl-1,3-propanediol monocarbamate; 3-Carbamoyl-2-phenylpropionaldehyde; 3-Carbamoyl-2-phenylpropionic acid; Atropaldehyde; 4-Hydroxy-5-phenyltetrahydro-1,3-oxazin-2-one; 5-Phenyl-1,3-oxazinane-2,4-dione; 2-Hydroxycarbamazepine; 3-Hydroxycarbamazepine; 2,3-Dihydroxycarbamazepine; 2-Hydroxyiminostilbene; 2H-Dibenz[b,f]azepin-2-one; Carbamazepine-o-quinone; Citalopram N-oxide; Demethylcitalopram; Didemethylcitalopram; Citalopram propionic acid; Citalopram aldehyde; Morphine-3-glucuronide; 2-n-Propyl-4-pentenoic acid; 4-Hydroxyvalproic acid; 5-Hydroxyvalproic acid; 3-Hydroxyvalproic acid; 3-Oxovalproic acid; 2-n-Propyl-2-pentenoic acid; 2-n-Propyl-3-pentenoic acid; 2-n-Propyl-4-oxopentanoic acid; 2-Propyl-2,4-pentadienoic acid; 2-Propylsuccinic acid; 2-Propylglutaric acid; 2-Ethylidene-1,5-dimethyl-3,3-diphenylpyrrolidine; 2-Ethyl-5-methyl-3,3-diphenyl-1-pyrroline; L-alpha-Acetyl-N-normethadol; L-alpha-Acetyl-N,N-dinormethadol
